L-serine biosynthesis in Pseudooceanicola batsensis HTCC2597

Class: Amino-acid biosynthesis. Proteins placed by automatic annotation (unreviewed entries).

Sub-pathway: L-serine from 3-phospho-D-glycerate
Step 1 of 3: phosphoglycerate dehydrogenase (EC 1.1.1.95). Genes: OB2597_14531 (A3U268)
  (2R)-3-phosphoglycerate + NAD(+) = 3-phosphooxypyruvate + NADH + H(+) [RHEA:12641]
Step 2 of 3: phosphoserine transaminase (EC 2.6.1.52). Genes: OB2597_14536 (A3U269)
  O-phospho-L-serine + 2-oxoglutarate = 3-phosphooxypyruvate + L-glutamate [RHEA:14329]
Step 3 of 3: phosphoserine phosphatase (EC 3.1.3.3). Genes: OB2597_13538 (A3TYD6)
  O-phospho-L-serine + H2O = L-serine + phosphate [RHEA:21208]
  O-phospho-D-serine + H2O = D-serine + phosphate [RHEA:24873]
